One subsystem of EMBL GEMs Nocardia amikacinitolerans NBRC 108937, a genome-scale metabolic model of Nocardia amikacinitolerans NBRC 108937: 4 reactions and 4 genes.
The model file names no subsystems; reactions are grouped by the subsystem or pathway that their identifiers have in BiGG, VMH, KEGG or MetaCyc, so a group may be only a fragment of its pathway.

- H2O + 2-Methylprop-2-enoyl-CoA -> (S)-3-Hydroxyisobutyryl-CoA in the cytosol. 3-hydroxyacyl-CoA dehydratase (3-hydroxyisobutyryl-CoA) (mitochondria) (EC 4.2.1.17), no gene assigned.
- H2O + Trans-2-Methylbut-2-enoyl-CoA <-> (S)-3-Hydroxy-2-methylbutyryl-CoA in the cytosol. 2 Methylprop 2 enoyl CoA  2 Methylbut 2 enoyl CoA (EC 4.2.1.17), encoded by WP_067788542.1 or WP_067791252.1.
- NAD+ + (S)-3-Hydroxy-2-methylbutyryl-CoA <-> H+ + NADH + 2-Methyl-3-acetoacetyl-CoA in the cytosol. 3 hydroxyacyl CoA dehydrogenase  2 Methylacetoacetyl CoA (EC 1.1.1.35), no gene assigned.
- CoA + 2-Methyl-3-acetoacetyl-CoA -> Acetyl-CoA + Propanoyl-CoA in the cytosol. 2-Methylacetyl-CoA thiolase (EC 2.3.1.9), encoded by WP_067779345.1 or WP_067784607.1.

Genes: WP_067788542.1, WP_067791252.1, WP_067779345.1, WP_067784607.1

Subsystem: Valine, leucine and isoleucine degradation